One subsystem of Path2Models BMID000000140710, a genome-scale metabolic model of Shigella boydii serotype 18 (strain CDC 3083-94 / BS512): 1 reaction and 1 gene.
The model assigns no subsystems; reactions are grouped by the KEGG pathway of their KEGG reaction, so a group may be only a fragment of its pathway. Arrows are two-way because the pipeline did not curate directions.

reaction | equation | compartment | EC | gene rule | PMID
Phosphatidylcholine 2-acylhydrolase | linoleate + 1-acylglycerophosphocholine ⇌ a 1,2-diacyl-sn-glycero-3-phosphocholine + H2O | intracellular | 3.1.1.4 | SbBS512_E4288 | -

Subsystem: Linoleic acid metabolism